Trehalose biosynthesis in Actinobaculum suis

Class: Glycan biosynthesis. Proteins placed by automatic annotation (unreviewed entries).

Other members. Genes: SAMN05421878_10544 (A0A1G7BKI1)
